Isopentenyl diphosphate biosynthesis via DXP pathway in Phyllobacterium brassicacearum

Class: Isoprenoid biosynthesis. Proteins placed by automatic annotation (unreviewed entries).

Sub-pathway: isopentenyl diphosphate from 1-deoxy-D-xylulose 5-phosphate
Step 3 of 6: 4-(cytidine 5'-diphospho)-2-C-methyl-D-erythritol kinase (EC 2.7.1.148). Genes: ispE (CU102_01250, A0A2P7BW74)
  4-CDP-2-C-methyl-D-erythritol + ATP = 4-CDP-2-C-methyl-D-erythritol 2-phosphate + ADP + H(+) [RHEA:18437]
Step 4 of 6: 2-C-methyl-D-erythritol 2,4-cyclodiphosphate synthase (EC 4.6.1.12); 2-C-methyl-D-erythritol 4-phosphate cytidylyltransferase (EC 2.7.7.60). Genes: ispDF (CU102_08240, A0A2P7BSC3)
  4-CDP-2-C-methyl-D-erythritol 2-phosphate = 2-C-methyl-D-erythritol 2,4-cyclic diphosphate + CMP [RHEA:23864]
  2-C-methyl-D-erythritol 4-phosphate + CTP + H(+) = 4-CDP-2-C-methyl-D-erythritol + diphosphate [RHEA:13429]
Step 5 of 6: (E)-4-hydroxy-3-methylbut-2-enyl-diphosphate synthase (flavodoxin) (EC 1.17.7.3). Genes: ispG (CU102_21730, A0A2P7BCW4)
  (2E)-4-hydroxy-3-methylbut-2-enyl diphosphate + oxidized [flavodoxin] + H2O + 2 H(+) = 2-C-methyl-D-erythritol 2,4-cyclic diphosphate + reduced [flavodoxin] [RHEA:43604]
Step 6 of 6: 4-hydroxy-3-methylbut-2-enyl diphosphate reductase (EC 1.17.7.4). Genes: ispH (CU102_01020, A0A2P7BW36)
  dimethylallyl diphosphate + 2 oxidized [2Fe-2S]-[ferredoxin] + H2O = (2E)-4-hydroxy-3-methylbut-2-enyl diphosphate + 2 reduced [2Fe-2S]-[ferredoxin] + 2 H(+) [RHEA:24825]
  isopentenyl diphosphate + 2 oxidized [2Fe-2S]-[ferredoxin] + H2O = (2E)-4-hydroxy-3-methylbut-2-enyl diphosphate + 2 reduced [2Fe-2S]-[ferredoxin] + 2 H(+) [RHEA:24488]
